Organism: Chenopodium quinoa
Source: MapMan bin assignment (MapMan store resource 546)

HDA9-PWR deacetylation complex (6):
aur62003945-ra, aur62020759-ra, aur62024759-ra, aur62027953-ra, aur62037691-ra, aur62038259-ra

SNL-HDA19 complex (16):
aur62000586-ra, aur62004271-ra, aur62006943-ra, aur62008158-ra, aur62010560-ra, aur62010712-ra, aur62014284-ra, aur62014568-ra, aur62017329-ra, aur62026328-ra, aur62026526-ra, aur62027255-ra, aur62028738-ra, aur62033386-ra, aur62034154-ra, aur62039393-ra

HHP1-HDA6 deacetylation complex (13):
aur62000796-ra, aur62001836-ra, aur62004809-ra, aur62005172-ra, aur62008158-ra, aur62009624-ra, aur62020710-ra, aur62028014-ra, aur62028738-ra, aur62033687-ra, aur62036027-ra, aur62036028-ra, aur62036774-ra

Subgroup 4 (8):
aur62024759-ra, aur62034154-ra, aur62028738-ra, aur62001548-ra, aur62037691-ra, aur62020235-ra, aur62014284-ra, aur62008158-ra

MapMan bin: Chromatin organisation > post-translational histone modification > histone acetylation > HD1-type histone deacetylase family > class-I histone deacetylase activities
Identifier: 12.3.2.3.1
Parent bin: Chromatin organisation > post-translational histone modification > histone acetylation > HD1-type histone deacetylase family
Child terms with annotated genes: Chromatin organisation > post-translational histone modification > histone acetylation > HD1-type histone deacetylase family > class-I histone deacetylase activities > HDA9-PWR deacetylation complex (6); Chromatin organisation > post-translational histone modification > histone acetylation > HD1-type histone deacetylase family > class-I histone deacetylase activities > SNL-HDA19 histone deacetylase complex (16); Chromatin organisation > post-translational histone modification > histone acetylation > HD1-type histone deacetylase family > class-I histone deacetylase activities > HHP1-HDA6 histone deacetylation complex (13); Chromatin organisation > post-translational histone modification > histone acetylation > HD1-type histone deacetylase family > class-I histone deacetylase activities > histone deacetylase (HDA8) (8)
